Tryptophan metabolism - Sulfurimonas aquatica
KEGG pathway saqt00380
Organism: Sulfurimonas aquatica (Prokaryotes > Bacteria > Campylobacterota > Sulfurimonas)
Derived from the reference map by orthology, which does not show that the pathway is active here.
Only part of this genome's gene assignments is listed here.
Class: Metabolism > Amino acid metabolism

## Reactions
  3-Indoleacetonitrile => Indole-3-acetate. 3-Indoleacetonitrile + 2 H2O <=> Indole-3-acetate + Ammonia (R03093, EC 3.5.5.1). Catalysed by nitrilase: GJV85_04990.
